# Lipid metabolism > glycerolipid biosynthesis > triacylglycerol

Organism: Helianthus annuus
Source: MapMan bin assignment (PLAZA 5.0)

Lipid metabolism > glycerolipid biosynthesis > triacylglycerol > acyl-CoA:diacylglycerol acyltransferase activities (13):
HanXRQChr02g0038881 HanXRQChr03g0060291 HanXRQChr05g0148961 HanXRQChr10g0315001 HanXRQChr10g0319461 HanXRQChr12g0354671 HanXRQChr14g0443761 HanXRQChr14g0443791 HanXRQChr14g0443801 HanXRQChr14g0443811 HanXRQChr14g0443821 HanXRQChr14g0443841 HanXRQChr15g0489731

Lipid metabolism > glycerolipid biosynthesis > triacylglycerol > phospholipid:diacylglycerol acyltransferase activities (4):
- HanXRQChr02g0032121
- HanXRQChr10g0312241
- HanXRQChr12g0354301
- HanXRQChr14g0451881

Identifier: 5.2.3
Parent bin: Lipid metabolism > glycerolipid biosynthesis
Child terms with annotated genes: Lipid metabolism > glycerolipid biosynthesis > triacylglycerol > acyl-CoA:diacylglycerol acyltransferase activities (13); Lipid metabolism > glycerolipid biosynthesis > triacylglycerol > phospholipid:diacylglycerol acyltransferase activities (4)
